Protoheme biosynthesis in Marinobacter manganoxydans MnI7-9

Class: Porphyrin-containing compound metabolism. Proteins placed by automatic annotation (unreviewed entries).

Sub-pathway: protoheme from protoporphyrin-IX
Step 1 of 1: protoporphyrin ferrochelatase (EC 4.98.1.1); coproporphyrin ferrochelatase (EC 4.99.1.9). Genes: hemH (KYE_06813, G6YR73)
  heme b + 2 H(+) = protoporphyrin IX + Fe(2+) [RHEA:22584]
  Fe-coproporphyrin III + 2 H(+) = coproporphyrin III + Fe(2+) [RHEA:49572]

Not placed at a step:
Other members. Genes: KYE_02003 (G6YNJ7)
